Ascorbate and aldarate metabolism - Edaphobacter albus
KEGG pathway edg00053
Organism: Edaphobacter albus (Prokaryotes > Bacteria > Acidobacteriota > Edaphobacter)
Derived from the reference map by orthology, which does not show that the pathway is active here.
Class: Metabolism > Carbohydrate metabolism

Reactions
UDP-glucose => UDP-glucuronate. UDP-glucose + H2O + 2 NAD+ <=> UDP-glucuronate + 2 NADH + 2 H+ (R00286, EC 1.1.1.22). Catalysed by UDPglucose 6-dehydrogenase: H7846_10610.
L-Gulonate <=> L-Gulono-1,4-lactone. L-Gulono-1,4-lactone + H2O <=> L-Gulonate (R02933, EC 3.1.1.17). Catalysed by gluconolactonase: H7846_16880.
L-Ribulose 5-phosphate <=> D-Xylulose 5-phosphate (R05850, EC 5.1.3.4). Catalysed by L-ribulose-5-phosphate 4-epimerase: H7846_11275.
myo-Inositol => D-Glucuronate. myo-Inositol + Oxygen <=> D-Glucuronate + H2O (R01184, EC 1.13.99.1). Catalysed by inositol oxygenase: H7846_02520.
D-Glucarate <=> 5-Dehydro-4-deoxy-D-glucarate. D-Glucarate <=> 5-Dehydro-4-deoxy-D-glucarate + H2O (R02752, EC 4.2.1.40). Catalysed by glucarate dehydratase: gudD (H7846_04415).
5-Dehydro-4-deoxy-D-glucarate <=> 2,5-Dioxopentanoate. 5-Dehydro-4-deoxy-D-glucarate <=> 2,5-Dioxopentanoate + H2O + CO2 (R02279, EC 4.2.1.41). Catalysed by 5-dehydro-4-deoxyglucarate dehydratase: kdgD (H7846_04425).
2,5-Dioxopentanoate <=> 2-Oxoglutarate. 2,5-Dioxopentanoate + NADP+ + H2O <=> 2-Oxoglutarate + NADPH + H+ (R00264, EC 1.2.1.26). Catalysed by 2,5-dioxopentanoate dehydrogenase: H7846_16925.
D-Glucarate <=> 2-Dehydro-3-deoxy-D-glucarate. D-Glucarate <=> 2-Dehydro-3-deoxy-D-glucarate + H2O (R08056, EC 4.2.1.40). Catalysed by glucarate dehydratase: gudD.
2-Dehydro-3-deoxy-D-xylonate <=> 2,5-Dioxopentanoate. 2-Dehydro-3-deoxy-D-xylonate <=> 2,5-Dioxopentanoate + H2O (R09186, EC 4.2.1.141). Catalysed by 2-dehydro-3-deoxy-D-arabinonate dehydratase: H7846_16910.
3-Dehydro-L-gulonate <=> (4R,5S)-4,5,6-Trihydroxy-2,3-dioxohexanoate. 3-Dehydro-L-gulonate + NAD+ <=> (4R,5S)-4,5,6-Trihydroxy-2,3-dioxohexanoate + NADH + H+ (R02637, EC 1.1.1.130). Catalysed by 3-dehydro-L-gulonate 2-dehydrogenase: yiaK (H7846_13235).
3-Dehydro-L-gulonate <=> (4R,5S)-4,5,6-Trihydroxy-2,3-dioxohexanoate. 3-Dehydro-L-gulonate + NADP+ <=> (4R,5S)-4,5,6-Trihydroxy-2,3-dioxohexanoate + NADPH + H+ (R02639, EC 1.1.1.130). Catalysed by 3-dehydro-L-gulonate 2-dehydrogenase: yiaK.
D-Galactarate <=> 5-Dehydro-4-deoxy-D-glucarate. D-Galactarate <=> 5-Dehydro-4-deoxy-D-glucarate + H2O (R05608, EC 4.2.1.42). Catalysed by galactarate dehydratase: garD (H7846_04410).
